# Tryptophan metabolism - Hahella aquimaris
KEGG pathway hahh00380
Organism: Hahella aquimaris (Prokaryotes > Bacteria > other Gammaproteobacteria > Hahella)
The steps and any description are KEGG's general ones. This genome's genes are matched to them by orthology.
Class: Metabolism > Amino acid metabolism

Reactions
  3-Hydroxyanthranilate => Cinnavalininate. 2 3-Hydroxyanthranilate + 4 Oxygen <=> Cinnavalininate + 2 Superoxide + 2 Hydrogen peroxide + 2 H+ (R02670, EC 1.11.1.21, 1.11.1.6). Catalysed by catalase: O5O45_11075; catalase-peroxidase: katG (O5O45_11475).
  Indolepyruvate => Indole-3-acetaldehyde. Indolepyruvate <=> Indole-3-acetaldehyde + CO2 (R01974, EC 4.1.1.74). Catalysed by indolepyruvate decarboxylase: O5O45_16555.
  (Indol-3-yl)acetamide => Indole-3-acetate. (Indol-3-yl)acetamide + H2O <=> Indole-3-acetate + Ammonia (R03096, EC 3.5.1.4). Catalysed by amidase: O5O45_27525.
  3-Indoleacetonitrile => Indole-3-acetate. 3-Indoleacetonitrile + 2 H2O <=> Indole-3-acetate + Ammonia (R03093, EC 3.5.5.1). Catalysed by nitrilase: O5O45_04805.
  2-Oxoadipate => Glutaryl-CoA. 2-Oxoadipate + CoA + NAD+ <=> Glutaryl-CoA + CO2 + NADH + H+ (R01933, EC 1.2.1.-). Catalysed by dihydrolipoyl dehydrogenase: lpdA (O5O45_04000), lpdA (O5O45_21825), O5O45_24635; 2-oxoglutarate dehydrogenase E2 component (dihydrolipoamide succinyltransferase): odhB (O5O45_03995).
  Glutaryl-CoA => Crotonoyl-CoA. Glutaryl-CoA + Electron-transferring flavoprotein <=> Crotonoyl-CoA + Reduced electron-transferring flavoprotein + CO2 (R02488, EC 1.3.8.6). Catalysed by glutaryl-CoA dehydrogenase: O5O45_29590.
  Crotonoyl-CoA => (S)-3-Hydroxybutanoyl-CoA. (S)-3-Hydroxybutanoyl-CoA <=> Crotonoyl-CoA + H2O (R03026, EC 4.2.1.17). Catalysed by 3-hydroxyacyl-CoA dehydrogenase / enoyl-CoA hydratase / 3-hydroxybutyryl-CoA epimerase: O5O45_16085; 3-hydroxyacyl-CoA dehydrogenase / enoyl-CoA hydratase / 3-hydroxybutyryl-CoA epimerase / enoyl-CoA isomerase: fadB (O5O45_03940).
  (S)-3-Hydroxybutanoyl-CoA => Acetoacetyl-CoA. (S)-3-Hydroxybutanoyl-CoA + NAD+ <=> Acetoacetyl-CoA + NADH + H+ (R01975, EC 1.1.1.35). Catalysed by 3-hydroxyacyl-CoA dehydrogenase / enoyl-CoA hydratase / 3-hydroxybutyryl-CoA epimerase: O5O45_16085; 3-hydroxyacyl-CoA dehydrogenase / enoyl-CoA hydratase / 3-hydroxybutyryl-CoA epimerase / enoyl-CoA isomerase: fadB.
  Acetoacetyl-CoA => Acetyl-CoA. 2 Acetyl-CoA <=> CoA + Acetoacetyl-CoA (R00238, EC 2.3.1.9). Catalysed by acetyl-CoA C-acetyltransferase: O5O45_01475, O5O45_16080, O5O45_19325.
